# Bv6_139990_gfdg targets

Organism: Beta vulgaris
Source: PlantRegMap
Method: promoter scan with the factor's binding motif, no further support

Genes with the motif in their promoter (667):
Bv1_001040_xizw, Bv1_001260_iquc, Bv1_001340_qdto, Bv1_001500_zhap, Bv1_001780_yemc, Bv1_002000_xiyt, Bv1_002530_kaif, Bv1_003680_aifr, Bv1_004060_xhfp, Bv1_004380_zyeh, Bv1_004550_iyof, Bv1_005080_arnr, Bv1_005350_tmun, Bv1_005930_jsht, Bv1_006690_gcmj, Bv1_006990_neip, Bv1_007390_sswc, Bv1_007430_noww, Bv1_007500_twzc, Bv1_007830_juuw, Bv1_008450_wfuk, Bv1_008560_zkoj, Bv1_008580_xfzg, Bv1_010100_oeux, Bv1_010510_idhy,
Bv1_010810_zegc, Bv1_010920_pamq, Bv1_011090_fgfy, Bv1_011280_pxii, Bv1_011800_wchw, Bv1_012160_icjc, Bv1_012240_pixh, Bv1_012500_wrja, Bv1_013520_mkik, Bv1_013530_yzxh, Bv1_013630_pcat, Bv1_013710_uqrf, Bv1_013901z188, Bv1_014920_skmi, Bv1_015650_xstx, Bv1_015820_oeuc, Bv1_016490_ogom, Bv1_016640_jpjp, Bv1_016890_iiqe, Bv1_016970_hyqs, Bv1_017090_axnd, Bv1_017420_wfiq, Bv1_020280_nasc, Bv1_020740_tpwj, Bv1_020820_hfrm,
Bv1_021350_xamm, Bv1_022600_rysj, Bv1_023040_pajc, Bv2_025120_nfyw, Bv2_025470_pxuu, Bv2_025530_okoh, Bv2_026360_thut, Bv2_027190_nsgm, Bv2_027880_htps, Bv2_028070_uprf, Bv2_028081z337, Bv2_028660_twpr, Bv2_028710_xwtz, Bv2_028720_kyef, Bv2_030170_sshk, Bv2_030780_kcxa, Bv2_030930_jgfu, Bv2_031280_uige, Bv2_031480_ngng, Bv2_031580_xign, Bv2_033620_pqrr, Bv2_033720_ctmu, Bv2_034200_yuhq, Bv2_034390_guog, Bv2_034820_zhdh,
Bv2_035910_omyn, Bv2_036110_cjmz, Bv2_036111z395, Bv2_036340_ccce, Bv2_036570_mwnn, Bv2_036620_qory, Bv2_036751z406, Bv2_037100_yjco, Bv2_037170_kqeg, Bv2_037180_ecra, Bv2_037200_dtwf, Bv2_037400_fakg, Bv2_038001z464, Bv2_038301z486, Bv2_038371z490, Bv2_038881z494, Bv2_039390_aygx, Bv2_039391z519, Bv2_039690_feww, Bv2_039810_mejm, Bv2_040230_axnr, Bv2_040290_sjtg, Bv2_040420_moun, Bv2_041211z568, Bv2_041410_osdk,
Bv2_041720_ehdz, Bv2_042130_yxqm, Bv2_042570_epif, Bv2_043120_nnsx, Bv2_043910_atme, Bv2_044031z592, Bv2_044150_kdwp, Bv2_044290_czcx, Bv2_044560_nuxd, Bv2_044760_hzge, Bv2_045930_wxwy, Bv2_046580_crwt, Bv2_047721z673, Bv3_048440_nhfp, Bv3_048450_nefc, Bv3_048880_oeik, Bv3_049440_necq, Bv3_049500_swjs, Bv3_049540_tffq, Bv3_050730_pwik, Bv3_050750_inhj, Bv3_051260_emgi, Bv3_051410_xogi, Bv3_051950_hhqo, Bv3_052390_txye,
Bv3_052580_wurf, Bv3_052970_wcif, Bv3_053120_narw, Bv3_053620_gntg, Bv3_053630_jhrd, Bv3_053850_jmwi, Bv3_053930_gxkr, Bv3_053960_gwqm, Bv3_054850_pyaq, Bv3_055220_osmq, Bv3_055410_ufzo, Bv3_055630_uscx, Bv3_056520_mqpy, Bv3_057210_exji, Bv3_057881z736, Bv3_058180_kpyx, Bv3_058510_ugws, Bv3_059130_oxug, Bv3_059380_haqg, Bv3_059720_tshd, Bv3_060030_ydrw, Bv3_060300_dgcf, Bv3_060310_cykg, Bv3_061120_ofia, Bv3_061510_ppry,
Bv3_061860_uwfi, Bv3_062910_ttqn, Bv3_064100_rpsa, Bv3_065450_zowy, Bv3_065470_yjpa, Bv3_065590_qjnk, Bv3_066000_riyk, Bv3_066010_prhi, Bv3_067040_qmhg, Bv3_067650_ithk, Bv3_068040_epjf, Bv3_068240_ksfm, Bv3_068310_rane, Bv3_068911z865, Bv3_069211z877, Bv3_069670_rpto, Bv4_071170_rsqu, Bv4_071410_jrds, Bv4_071670_rpwd, Bv4_072120_puin, Bv4_072790_okui, Bv4_072880_cksm, Bv4_073830_qhns, Bv4_075470_hqjo, Bv4_075710_apcq,
Bv4_075720_pmcc, Bv4_075930_auyq, Bv4_076310_eyif, Bv4_076780_nxng, Bv4_076800_fech, Bv4_077320_fhcp, Bv4_077860_jqdf, Bv4_079470_utsf, Bv4_079560_oyxq, Bv4_079910_ctqi, Bv4_079911z962, Bv4_081300_apqo, Bv4_081600_apqy, Bv4_083550_nnme, Bv4_084190_nxgg, Bv4_084461z1028, Bv4_085000_ftde, Bv4_085100_icqj, Bv4_086101z1072, Bv4_086151z1073, Bv4_086310_zzpn, Bv4_086320_roio, Bv4_086871z1090, Bv4_089770_ekad, Bv4_091511z1145,
Bv4_091700_fkuy, Bv4_091760_pgtz, Bv4_092150_uotf, Bv4_092540_frad, Bv4_092650_yjer, Bv4_092690_gfgf, Bv4_092710_gpyr, Bv4_092720_ufok, Bv4_092861z1167, Bv4_093041z1173, Bv4_093861z1188, Bv4_093880_ywrx, Bv4_093960_gigj, Bv4_094151z1200, Bv4_094261z1207, Bv4_094261z1208, Bv4_094660_eztg, Bv4_095740_fdse, Bv4_096210_wiqi, Bv4_096220_xhhn, Bv4_096400_jjhw, Bv4_096510_zyeg, Bv4_097521z1306, Bv5_098010_pnpm, Bv5_098570_qese,
Bv5_098790_xazq, Bv5_098910_tosq, Bv5_099280_kcth, Bv5_099540_mdqz, Bv5_101010_ourf, Bv5_101670_xpru, Bv5_102280_rnra, Bv5_102850_riew, Bv5_104061z1346, Bv5_104920_uacf, Bv5_105030_epem, Bv5_105110_crua, Bv5_105600_hjgh, Bv5_105611z1361, Bv5_105631z1363, Bv5_105690_ypsr, Bv5_106280_zmep, Bv5_106850_tysd, Bv5_107661z1399, Bv5_108340_uoqe, Bv5_108381z1416, Bv5_108980_qmcr, Bv5_109340_uruc, Bv5_109840_tuqj, Bv5_110740_ygnn,
Bv5_111090_gyew, Bv5_111111z1512, Bv5_111261z1521, Bv5_111500_qset, Bv5_111660_qasi, Bv5_111830_kcms, Bv5_111840_kmcr, Bv5_111900_kdem, Bv5_111991z1552, Bv5_112090_hzqc, Bv5_112490_jhwr, Bv5_112520_xcpd, Bv5_113750_cpri, Bv5_113910_kgcx, Bv5_115330_ureq, Bv5_116620_egnq, Bv5_119530_ycqg, Bv5_120040_incc, Bv5_120710_izip, Bv5_121520_ywjf, Bv5_121860_gcai, Bv5_122550_anjp, Bv5_123350_swke, Bv5_123351z1672, Bv5_123600_cooe,
Bv5_124011z1687, Bv5_124031z1690, Bv5_124420_noeg, Bv5_124440_ofsn, Bv5_124680_rnqu, Bv5_125550_idwy, Bv5_125810_qkha, Bv5_126391z1769, Bv5_126690_wwwh, Bv5_126830_jtgy, Bv6_128330_zmos, Bv6_128820_ufoz, Bv6_129380_msqq, Bv6_129540_mndf, Bv6_129920_cumg, Bv6_130430_exia, Bv6_131100_fnux, Bv6_133310_sknd, Bv6_133360_usrk, Bv6_133670_scrq, Bv6_134040_uaxm, Bv6_134470_cntf, Bv6_134770_pkma, Bv6_135590_xnqy, Bv6_135750_rfqt,
Bv6_136020_dwjq, Bv6_136501z1828, Bv6_137010_taod, Bv6_137741z1839, Bv6_137840_fria, Bv6_138020_hfkk, Bv6_138380_kjqf, Bv6_138511z1852, Bv6_139040_psxp, Bv6_139260_hrzn, Bv6_139270_nryx, Bv6_139860_mqpz, Bv6_140271z1895, Bv6_140640_cskj, Bv6_141250_hkmu, Bv6_141810_dogu, Bv6_142001z1950, Bv6_142371z1967, Bv6_142381z1972, Bv6_142390_kqpa, Bv6_142570_jxeg, Bv6_142771z1985, Bv6_143170_zymu, Bv6_143310_rcmf, Bv6_143451z2011,
Bv6_143470_fjdj, Bv6_143620_cnch, Bv6_144291z2053, Bv6_144300_miye, Bv6_144350_tscg, Bv6_144470_muac, Bv6_144720_eykz, Bv6_144740_ggin, Bv6_144750_tkax, Bv6_144851z2074, Bv6_144960_eptf, Bv6_145110_fnhu, Bv6_145460_qdwn, Bv6_146100_wdro, Bv6_146530_fepq, Bv6_147460_qofw, Bv6_148040_jcpx, Bv6_148171z2172, Bv6_148570_kipz, Bv6_148730_ujrk, Bv6_148930_jymk, Bv6_149480_yqqc, Bv6_149920_nznq, Bv6_150390_satn, Bv6_150400_znhd,
Bv6_150980_eodk, Bv6_151110_ngpk, Bv6_151360_rosm, Bv6_151560_tgpf, Bv6_151650_xqiq, Bv6_151880_zpyr, Bv6_152040_ospw, Bv6_153650_mgwn, Bv6_154010_aich, Bv6_155750_npsu, Bv6_155820_zgzy, Bv6_155850_rdsf, Bv6_156101z2240, Bv7_156770_rgsj, Bv7_158070_naqm, Bv7_159020_afew, Bv7_159081z2282, Bv7_159690_wwaz, Bv7_160050_doet, Bv7_160660_mpzh, Bv7_160820_tzyj, Bv7_161111z2309, Bv7_161311z2318, Bv7_161450_dxky, Bv7_161800_ikho,
Bv7_161961z2333, Bv7_162180_szrz, Bv7_162550_kofy, Bv7_162570_jsyr, Bv7_162580_ypxq, Bv7_163620_sutq, Bv7_163830_oyxc, Bv7_163870_rxhq, Bv7_163980_nwqe, Bv7_164011z2395, Bv7_164060_wncp, Bv7_164720_rare, Bv7_164870_wfyz, Bv7_165630_txie, Bv7_165810_eekt, Bv7_165971z2493, Bv7_166051z2498, Bv7_166160_hftr, Bv7_166570_igiw, Bv7_166890_ajxr, Bv7_167091z2538, Bv7_167510_hfuz, Bv7_167530_nyhw, Bv7_167750_fgdp, Bv7_167860_tkru,
Bv7_168150_rpgs, Bv7_168290_dfwo, Bv7_168700_cttf, Bv7_169610_kcnz, Bv7_169670_rimr, Bv7_169680_ipgy, Bv7_170210_onnc, Bv7_170800_cjmd, Bv7_171130_aeas, Bv7_171220_tryj, Bv7_171740_dofm, Bv7_172140_dekw, Bv7_172280_mipw, Bv7_172390_gqix, Bv7_172400_xdjr, Bv7_172530_eqyi, Bv7_172600_yjeg, Bv7_174300_nrqq, Bv7_174560_ynzf, Bv7_174790_eqkf, Bv7_175060_razt, Bv7_175070_pizd, Bv7_176330_yoqe, Bv7_176490_yuwm, Bv7_176731z2607,
Bv7_177160_cpmi, Bv7_177361z2622, Bv7_177830_tprw, Bv7_178570_rwjz, Bv7_178830_kdqp, Bv7_179790_jpht, Bv8_181070_aqxe, Bv8_182540_nrmh, Bv8_182880_zmrg, Bv8_182890_ghwm, Bv8_183560_pofo, Bv8_184190_fwej, Bv8_185030_xhua, Bv8_186000_dpty, Bv8_186621z2745, Bv8_187150_ntzf, Bv8_187660_zyci, Bv8_187690_rjam, Bv8_187990_zxui, Bv8_188121z2823, Bv8_188560_unzu, Bv8_189340_keyu, Bv8_189450_tadf, Bv8_190310_kiig, Bv8_190510_hnhm,
Bv8_190970_grny, Bv8_191710_zhxc, Bv8_191740_wnwj, Bv8_191780_xjma, Bv8_193920_wipw, Bv8_193990_hpwn, Bv8_194080_ztyq, Bv8_194850_rqtm, Bv8_195870_rfyd, Bv8_196160_zhsc, Bv8_196261z2938, Bv8_196520_eqtd, Bv8_196560_wyic, Bv8_197030_nzmm, Bv8_197080_ncun, Bv8_197440_jnqo, Bv8_198740_ezix, Bv8_198830_apzz, Bv8_199530_hdrr, Bv8_199730_swix, Bv8_200020_ixqa, Bv8_200200_iahh, Bv8_200410_usng, Bv8_200460_watq, Bv8_200701z2964,
Bv8_201620_kfmj, Bv8_201630_xdhe, Bv8_201640_nauh, Bv8_201950_rakx, Bv8_201971z3007, Bv8_202131z3011, Bv9_203270_edsz, Bv9_203700_sfpc, Bv9_203710_siot, Bv9_204320_ynde, Bv9_204330_zdir, Bv9_204821z3032, Bv9_205231z3053, Bv9_205310_zyqz, Bv9_206060_tsna, Bv9_207050_hwdc, Bv9_207480_tipq, Bv9_207560_jqyt, Bv9_207690_djmi, Bv9_207820_hxjx, Bv9_207911z3136, Bv9_208300_fcfp, Bv9_208321z3156, Bv9_208350_kqoy, Bv9_208591z3165,
Bv9_208651z3168, Bv9_208740_spzu, Bv9_209610_zafa, Bv9_209720_nhtt, Bv9_209920_ihrd, Bv9_210000_hskh, Bv9_210620_rrno, Bv9_210810_mcrk, Bv9_210860_xydz, Bv9_211250_pdnk, Bv9_212920_nxnj, Bv9_213291z3291, Bv9_213840_goma, Bv9_214200_rtru, Bv9_214600_itiq, Bv9_214860_sown, Bv9_214870_neae, Bv9_215000_oxmq, Bv9_215050_qocg, Bv9_215130_panr, Bv9_215360_dxfs, Bv9_215560_zqao, Bv9_215930_gjzd, Bv9_216410_wyqo, Bv9_216530_dyiq,
Bv9_216640_rsoo, Bv9_217160_crox, Bv9_217200_yktd, Bv9_217221z3316, Bv9_217290_hqxy, Bv9_218440_qnyp, Bv9_220560_zyfa, Bv9_220810_gzwu, Bv9_221070_tswg, Bv9_221500_qwoo, Bv9_221890_dfpa, Bv9_222090_zkce, Bv9_222130_rhud, Bv9_222140_pnen, Bv9_222480_fpyp, Bv9_222601z3334, Bv9_223730_rrzz, Bv9_223950_yrns, Bv9_224470_hqwa, Bv9_224890_qmqh, Bv9_225910_hhwt, Bv9_225970_nfns, Bv_000670_mfgu, Bv_002151z68, Bv_002850_jxgu,
Bv_003541z111, Bv_003910_ajgu, Bv_004030_awpp, Bv_004100_ujuf, Bv_004620_pwog, Bv_004630_emyw, Bv_005070_jjst, Bv_005190_prei, Bv_005240_zzjk, Bv_005621z170, Bv_005770_atmm, Bv_005920_apoc, Bv_006000_cwid, Bv_006100_oskx, Bv_006311z197, Bv_006520_rqwr, Bv_006700_yiux, Bv_007441z228, Bv_007590_xrno, Bv_008440_hhjj, Bv_008511z266, Bv_008520_xfex, Bv_008540_puhq, Bv_008671z267, Bv_009210_rtie,
Bv_009351z285, Bv_009371z286, Bv_009410_egit, Bv_009531z294, Bv_009610_gxwx, Bv_010521z313, Bv_010611z320, Bv_011671z354, Bv_012480_pxer, Bv_012490_hrfm, Bv_013780_jweu, Bv_014021z450, Bv_014210_ycea, Bv_015581z531, Bv_016160_sfod, Bv_016331z577, Bv_016331z583, Bv_016611z624, Bv_016760_siww, Bv_016930_ykua, Bv_017510_qfef, Bv_017681z823, Bv_018431z959, Bv_019441z1161, Bv_019801z1276,
Bv_020660_ojdn, Bv_021511z1529, Bv_022170_cpcy, Bv_022751z1785, Bv_025471z2322, Bv_025630_qrri, Bv_026511z2558, Bv_026871z2641, Bv_026871z2642, Bv_026911z2652, Bv_027041z2673, Bv_027391z2766, Bv_028161z2928, Bv_029691z3327, Bv_030301z3477, Bv_030981z3691, Bv_031231z3755, Bv_031841z3917, Bv_032011z3953, Bv_032161z3990, Bv_032561z4123, Bv_032731z4192, Bv_032811z4221, Bv_033151z4323, Bv_033521z4482,
Bv_034081z4655, Bv_034220_kosj, Bv_034431z4778, Bv_034630_pipy, Bv_035041z4979, Bv_035821z5288, Bv_035831z5293, Bv_035841z5297, Bv_036661z5623, Bv_036701z5636, Bv_037071z5806, Bv_037101z5823, Bv_037271z5881, Bv_037551z6016, Bv_037631z6047, Bv_037871z6142, Bv_037970_nxwi, Bv_037991z6213, Bv_038001z6219, Bv_038410_dmxk, Bv_038421z6439, Bv_038441z6447, Bv_038561z6495, Bv_038861z6606, Bv_039111z6716,
Bv_039131z6736, Bv_039180_czaj, Bv_039560_fwyf, Bv_039861z7095, Bv_040010_agax, Bv_040111z7203, Bv_040470_tfrd, Bv_040811z7616, Bv_040971z7660, Bv_041521z7988, Bv_041541z8004, Bv_042111z8425, Bv_042271z8565, Bv_042331z8603, Bv_042570_eese, Bv_043041z9217, Bv_043071z9265
